Ribosome - Amedibacterium intestinale JCM 30884
KEGG pathway aarg03010
Organism: Amedibacterium intestinale JCM 30884 (Prokaryotes > Bacteria > other Bacillota > Amedibacterium)
The steps and any description are KEGG's general ones. This genome's genes are matched to them by orthology.
Class: Genetic Information Processing > Translation

## Genes
  Aargi30884_06940: hypothetical protein [K02967]
  rpsC (Aargi30884_25020): 30S ribosomal protein S3 [K02982]
  rpsD (Aargi30884_07170): 30S ribosomal protein S4 [K02986]
  rpsE (Aargi30884_25130): 30S ribosomal protein S5 [K02988]
  rpsF (Aargi30884_16830): 30S ribosomal protein S6 [K02990]
  rpsG (Aargi30884_24920): 30S ribosomal protein S7 [K02992]
  rpsH (Aargi30884_25100): 30S ribosomal protein S8 [K02994]
  rpsI (Aargi30884_15070): 30S ribosomal protein S9 [K02996]
  rpsJ (Aargi30884_24950): 30S ribosomal protein S10 [K02946]
  rpsK (Aargi30884_25200): 30S ribosomal protein S11 [K02948]
  rpsL (Aargi30884_24910): 30S ribosomal protein S12 [K02950]
  rpsM (Aargi30884_25190): 30S ribosomal protein S13 [K02952]
  rpsZ (Aargi30884_25090): 30S ribosomal protein S14 type Z [K02954]
  rpsO (Aargi30884_06760): 30S ribosomal protein S15 [K02956]
  rpsP (Aargi30884_07100): 30S ribosomal protein S16 [K02959]
  rpsQ (Aargi30884_25050): 30S ribosomal protein S17 [K02961]
  rpsR (Aargi30884_16810): 30S ribosomal protein S18 [K02963]
  rpsS (Aargi30884_25000): 30S ribosomal protein S19 [K02965]
  rpsT (Aargi30884_06860): 30S ribosomal protein S20 [K02968]
  rpsU (Aargi30884_04630): 30S ribosomal protein S21 [K02970]
  rplA (Aargi30884_24840): 50S ribosomal protein L1 [K02863]
  rplB (Aargi30884_24990): 50S ribosomal protein L2 [K02886]
  rplC (Aargi30884_24960): 50S ribosomal protein L3 [K02906]
  rplD (Aargi30884_24970): 50S ribosomal protein L4 [K02926]
  rplE (Aargi30884_25080): 50S ribosomal protein L5 [K02931]
  rplF (Aargi30884_25110): 50S ribosomal protein L6 [K02933]
  rplL (Aargi30884_24860): 50S ribosomal protein L7/L12 [K02935]
  rplI (Aargi30884_16780): 50S ribosomal protein L9 [K02939]
  rplJ (Aargi30884_24850): 50S ribosomal protein L10 [K02864]
  rplK (Aargi30884_24830): 50S ribosomal protein L11 [K02867]
  rplM (Aargi30884_15080): 50S ribosomal protein L13 [K02871]
  rplN (Aargi30884_25060): 50S ribosomal protein L14 [K02874]
  rplO (Aargi30884_25140): 50S ribosomal protein L15 [K02876]
  rplP (Aargi30884_25030): 50S ribosomal protein L16 [K02878]
  rplQ (Aargi30884_25220): 50S ribosomal protein L17 [K02879]
  rplR (Aargi30884_25120): 50S ribosomal protein L18 [K02881]
  rplS (Aargi30884_07060): 50S ribosomal protein L19 [K02884]
  rplT (Aargi30884_29520): 50S ribosomal protein L20 [K02887]
  rplU (Aargi30884_03920): 50S ribosomal protein L21 [K02888]
  rplV (Aargi30884_25010): 50S ribosomal protein L22 [K02890]
  rplW (Aargi30884_24980): 50S ribosomal protein L23 [K02892]
  rplX (Aargi30884_25070): 50S ribosomal protein L24 [K02895]
  rpmA (Aargi30884_03940): 50S ribosomal protein L27 [K02899]
  rpmB (Aargi30884_10190): 50S ribosomal protein L28 [K02902]
  rpmC (Aargi30884_25040): 50S ribosomal protein L29 [K02904]
  rpmE (Aargi30884_19290): 50S ribosomal protein L31 [K02909]
  rpmF (Aargi30884_04110): 50S ribosomal protein L32 [K02911]
  rpmG2 (Aargi30884_04910): 50S ribosomal protein L33 2 [K02913]
  rpmG (Aargi30884_14140): 50S ribosomal protein L33 [K02913]
  rpmH (Aargi30884_21560): 50S ribosomal protein L34 [K02914]
  rpmI (Aargi30884_29510): 50S ribosomal protein L35 [K02916]
  Aargi30884_r00020: 23S ribosomal RNA [K01980]
